Coenzyme metabolism > prenylquinone biosynthesis > plastoquinone biosynthesis
Allium sativum, MapMan bin assignment (PLAZA 5.0)

Identifier: 7.8.4
Parent bin: Coenzyme metabolism > prenylquinone biosynthesis
Child terms with annotated genes: Coenzyme metabolism > prenylquinone biosynthesis > plastoquinone biosynthesis > homogentisate solanesyltransferase (HST) (1); Coenzyme metabolism > prenylquinone biosynthesis > plastoquinone biosynthesis > MSBQ-methyltransferase (APG1) (3)

Coenzyme metabolism > prenylquinone biosynthesis > plastoquinone biosynthesis > homogentisate solanesyltransferase (HST) (1):
Asa2G00377

Coenzyme metabolism > prenylquinone biosynthesis > plastoquinone biosynthesis > MSBQ-methyltransferase (APG1) (3):
Asa7G04039 Asa4G04691 Asa7G04038
